Organism: Mucilaginibacter gotjawali SA3-7, genome GCF_002355435.1 (Bacteroidota); 1 of 1 orthologous groups of one pathway present.

- Eda, 2-keto-3-deoxy-6-phosphogluconate aldolase (COG0800; EC 4.1.2.14): MgSA37_RS08555 (WP_096351222.1, 217 aa), MgSA37_RS09910 (WP_096351595.1, 219 aa)
  2-dehydro-3-deoxy-6-phospho-D-gluconate = D-glyceraldehyde 3-phosphate + pyruvate

Pathway or system: Entner-Doudoroff pathway.
